# Protein homeostasis > autophagy > phagophore expansion > ATG8-phosphatidylethanolamine conjugation system

Organism: Glycine max
Source: MapMan bin assignment (PLAZA 5.0)

Protein homeostasis > autophagy > phagophore expansion > ATG8-phosphatidylethanolamine conjugation system > ubiquitin-fold protein (ATG8) (12):
- ATG8C (autophagy-related protein 8c)
- ATG8d (autophagy-related protein 8d)
- ATG8i (autophagy-related protein 8i)
- LOC100305892 (uncharacterized LOC100305892)
- LOC100499835 (autophagy-related protein 8f-like)
- LOC100500023 (uncharacterized LOC100500023)
- LOC100500165 (uncharacterized LOC100500165)
- LOC100527345 (UBQ superfamily protein)
- LOC100781703 (autophagy-related protein 8f)
- LOC100784677 (autophagy-related protein 8C)
- LOC100818315 (autophagy-related protein 8f)
- LOC100818620 (autophagy-related protein 8f-like)

Protein homeostasis > autophagy > phagophore expansion > ATG8-phosphatidylethanolamine conjugation system > ATG8-maturation peptidase (ATG4) (2):
LOC100809664, LOC100810317

Protein homeostasis > autophagy > phagophore expansion > ATG8-phosphatidylethanolamine conjugation system > ATG8-conjugation E2 protein (ATG3) (2):
ATG3A, LOC100814257

Identifier: 19.3.3.4
Parent bin: Protein homeostasis > autophagy > phagophore expansion
Child terms with annotated genes: Protein homeostasis > autophagy > phagophore expansion > ATG8-phosphatidylethanolamine conjugation system > ubiquitin-fold protein (ATG8) (12); Protein homeostasis > autophagy > phagophore expansion > ATG8-phosphatidylethanolamine conjugation system > ATG8-maturation peptidase (ATG4) (2); Protein homeostasis > autophagy > phagophore expansion > ATG8-phosphatidylethanolamine conjugation system > ATG8-conjugation E2 protein (ATG3) (2)
